Pathway: Vitamin B6 metabolism - Dysgonomonas sp. HDW5A
KEGG pathway dys00750
Organism: Dysgonomonas sp. HDW5A (Prokaryotes > Bacteria > Bacteroidota > Dysgonomonas)
Projected from a reference pathway through KEGG orthologs, so not all of it need apply to this organism.
Class: Metabolism > Metabolism of cofactors and vitamins

[Pyridoxal phosphate biosynthesis, erythrose-4P => pyridoxal-P (module M00124, partly present)]
Step 1: D-Erythrose 4-phosphate <=> 4-Phospho-D-erythronate. Reaction R01825. No gene is listed for this step.
Step 2: 4-Phospho-D-erythronate <=> 2-Oxo-3-hydroxy-4-phosphobutanoate. 4-Phospho-D-erythronate + NAD+ <=> 2-Oxo-3-hydroxy-4-phosphobutanoate + NADH + H+ (R04210, EC 1.1.1.290). Catalysed by erythronate-4-phosphate dehydrogenase: pdxB (G7050_06360).
Step 3: 2-Oxo-3-hydroxy-4-phosphobutanoate <=> O-Phospho-4-hydroxy-L-threonine. O-Phospho-4-hydroxy-L-threonine + 2-Oxoglutarate <=> 2-Oxo-3-hydroxy-4-phosphobutanoate + L-Glutamate (R05085, EC 2.6.1.52). Catalysed by phosphoserine aminotransferase: serC (G7050_03415).
Step 4: O-Phospho-4-hydroxy-L-threonine => 2-Amino-3-oxo-4-phosphonooxybutyrate. Reaction R05681. No gene is listed for this step.
Step 5: 2-Amino-3-oxo-4-phosphonooxybutyrate => 3-Amino-2-oxopropyl phosphate. Reaction R07406. No gene is listed for this step.
Step 6: 3-Amino-2-oxopropyl phosphate => Pyridoxine phosphate. 3-Amino-2-oxopropyl phosphate + 1-Deoxy-D-xylulose 5-phosphate <=> Pyridoxine phosphate + Orthophosphate + 2 H2O (R05838, EC 2.6.99.2). Catalysed by pyridoxine 5-phosphate synthase: G7050_03025.
Step 7: Pyridoxine phosphate => Pyridoxal phosphate. Pyridoxine phosphate + Oxygen <=> Hydrogen peroxide + Pyridoxal phosphate (R00278, EC 1.4.3.5). Catalysed by pyridoxamine 5'-phosphate oxidase: pdxH (G7050_03635).

[Further reactions]
  O-Phospho-4-hydroxy-L-threonine => 4-Hydroxy-L-threonine. O-Phospho-4-hydroxy-L-threonine + H2O <=> 4-Hydroxy-L-threonine + Orthophosphate (R05086, EC 4.2.3.1). Catalysed by threonine synthase: thrC (G7050_05820).
  Pyridoxal => Pyridoxal phosphate. ATP + Pyridoxal <=> ADP + Pyridoxal phosphate (R00174, EC 2.7.1.35). Catalysed by pyridoxine kinase: pdxY (G7050_09910).
  Pyridoxine <=> Pyridoxal. Pyridoxine + Oxygen <=> Pyridoxal + Hydrogen peroxide (R01711, EC 1.4.3.5). Catalysed by pyridoxamine 5'-phosphate oxidase: pdxH.
  Pyridoxine => Pyridoxine phosphate. ATP + Pyridoxine <=> ADP + Pyridoxine phosphate (R01909, EC 2.7.1.35). Catalysed by pyridoxine kinase: pdxY.
  Pyridoxamine phosphate => Pyridoxal phosphate. Pyridoxamine phosphate + H2O + Oxygen <=> Pyridoxal phosphate + Ammonia + Hydrogen peroxide (R00277, EC 1.4.3.5). Catalysed by pyridoxamine 5'-phosphate oxidase: pdxH.
  Pyridoxamine <=> Pyridoxal. Pyridoxamine + H2O + Oxygen <=> Pyridoxal + Ammonia + Hydrogen peroxide (R01710, EC 1.4.3.5). Catalysed by pyridoxamine 5'-phosphate oxidase: pdxH.
  Pyridoxamine => Pyridoxamine phosphate. ATP + Pyridoxamine <=> ADP + Pyridoxamine phosphate (R02493, EC 2.7.1.35). Catalysed by pyridoxine kinase: pdxY.
